One subsystem of 2608999.3 (emmamglass/ProbioticsAndWomensHealth), a genome-scale metabolic model of Cupriavidus cauae: 5 reactions and 5 genes.
The model file names no subsystems; reactions are grouped by the subsystem or pathway that their identifiers have in BiGG, VMH, KEGG or MetaCyc, so a group may be only a fragment of its pathway.
Gene identifiers with a prefix, such as mthd:A3224_07940, appear to be sequence matches in KEGG and can belong to other species.

1. acetyl-CoA:2,4-diamino-6-nitrotoluene N-acetyltransferase, EC 2.3.1.5
   2,4-Diamino-6-nitrotoluene + Acetyl-CoA -> 4-Acetamido-2-amino-6-nitrotoluene + CoA  (cytosol)
   Genes: mthd:A3224_07940

2. R09233, EC 1.14.12.-, 1.14.12.24
   2,4-DNT + NADH + O2 + H+ <-> 4-Methyl-5-nitrocatechol + NAD + Nitrite  (cytosol)
   Genes: rpj:N234_28700 or rpj:N234_28715

3. rxn07804, EC 1.-.-.-
   Trinitrotoluene + 2 NADPH + 2 H+ <-> 4-Hydroxylamino-2,6-dinitrotoluene + H2O + 2 NADP  (cytosol)
   Genes: sbh:SBI_06591 or rpj:N234_12895

4. rxn07807, EC 1.-.-.-
   2 NADH + 2 H+ + Trinitrotoluene <-> H2O + 2 NAD + 4-Hydroxylamino-2,6-dinitrotoluene  (cytosol)
   Genes: sbh:SBI_06591 or rpj:N234_12895

5. rxn07832, EC 1.-.-.-
   2 NADH + 2 H+ + Trinitrotoluene <-> 2-Hydroxylamino-4,6-dinitrotoluene + H2O + 2 NAD  (cytosol)
   Genes: sbh:SBI_06591 or rpj:N234_12895

Subsystem: Nitrotoluene degradation